Organism: Arabidopsis thaliana
Source: MapMan bin assignment (PLAZA 5.0)

Genes assigned to this bin (1):
- MFP1 (MAR binding filament-like protein 1)

MapMan bin: Carbohydrate metabolism > starch metabolism > granule initiation > initiation factor (MFP1)
Identifier: 3.2.1.4
Parent bin: Carbohydrate metabolism > starch metabolism > granule initiation
